# RNA processing > mRNA silencing > miRNA pathway > pri-miRNA recruitment factor (STV1)

Organism: Elaeis guineensis
Source: MapMan bin assignment (PLAZA 5.0)

Genes assigned to this bin (4):
- p5.00_sc00024_p0028
- p5.00_sc00003_p0396
- p5.00_sc00015_p0103
- p5.00_sc00024_p0029

Identifier: 16.9.2.3
Parent bin: RNA processing > mRNA silencing > miRNA pathway
